Pavir.2KG395300 targets (part 3 of 5)
Panicum virgatum, PlantRegMap

Genes with the motif in their promoter, continued:
Pavir.4NG317600 Pavir.4NG319800 Pavir.4NG319900 Pavir.4NG321400 Pavir.4NG323900 Pavir.4NG325900 Pavir.4NG326400 Pavir.4NG327500 Pavir.4NG327900 Pavir.4NG329000 Pavir.4NG330100 Pavir.4NG330900 Pavir.4NG332600 Pavir.4NG333200 Pavir.4NG333600 Pavir.4NG333900 Pavir.4NG334800 Pavir.4NG334900 Pavir.4NG336400 Pavir.4NG338300 Pavir.4NG338900 Pavir.4NG339700 Pavir.4NG341200 Pavir.4NG342900 Pavir.4NG343700
Pavir.4NG344000 Pavir.5KG000100 Pavir.5KG000200 Pavir.5KG000300 Pavir.5KG004400 Pavir.5KG009800 Pavir.5KG010100 Pavir.5KG011600 Pavir.5KG011900 Pavir.5KG012800 Pavir.5KG013000 Pavir.5KG013100 Pavir.5KG013700 Pavir.5KG014100 Pavir.5KG014200 Pavir.5KG018000 Pavir.5KG019300 Pavir.5KG022800 Pavir.5KG024900 Pavir.5KG025700 Pavir.5KG025900 Pavir.5KG027100 Pavir.5KG028000 Pavir.5KG028100 Pavir.5KG028500
Pavir.5KG029400 Pavir.5KG030200 Pavir.5KG030300 Pavir.5KG031800 Pavir.5KG032200 Pavir.5KG033100 Pavir.5KG033700 Pavir.5KG034000 Pavir.5KG034400 Pavir.5KG034600 Pavir.5KG035200 Pavir.5KG036900 Pavir.5KG038900 Pavir.5KG039100 Pavir.5KG039400 Pavir.5KG042200 Pavir.5KG042300 Pavir.5KG043200 Pavir.5KG043300 Pavir.5KG045100 Pavir.5KG045600 Pavir.5KG045800 Pavir.5KG046700 Pavir.5KG048800 Pavir.5KG049200
Pavir.5KG049800 Pavir.5KG049900 Pavir.5KG051400 Pavir.5KG051800 Pavir.5KG052700 Pavir.5KG054400 Pavir.5KG054500 Pavir.5KG055200 Pavir.5KG057300 Pavir.5KG058700 Pavir.5KG059500 Pavir.5KG061600 Pavir.5KG062500 Pavir.5KG063700 Pavir.5KG067100 Pavir.5KG068800 Pavir.5KG069000 Pavir.5KG069300 Pavir.5KG070400 Pavir.5KG071300 Pavir.5KG071400 Pavir.5KG071600 Pavir.5KG072200 Pavir.5KG075500 Pavir.5KG076700
Pavir.5KG078900 Pavir.5KG080300 Pavir.5KG084900 Pavir.5KG086500 Pavir.5KG086900 Pavir.5KG087300 Pavir.5KG089900 Pavir.5KG090000 Pavir.5KG091300 Pavir.5KG091400 Pavir.5KG091600 Pavir.5KG091800 Pavir.5KG092000 Pavir.5KG092800 Pavir.5KG101800 Pavir.5KG102700 Pavir.5KG103100 Pavir.5KG104200 Pavir.5KG105600 Pavir.5KG107200 Pavir.5KG109400 Pavir.5KG111500 Pavir.5KG114200 Pavir.5KG114900 Pavir.5KG117300
Pavir.5KG117800 Pavir.5KG118100 Pavir.5KG118200 Pavir.5KG118400 Pavir.5KG122100 Pavir.5KG122400 Pavir.5KG125900 Pavir.5KG126700 Pavir.5KG128200 Pavir.5KG128600 Pavir.5KG134200 Pavir.5KG135200 Pavir.5KG137200 Pavir.5KG138700 Pavir.5KG139000 Pavir.5KG139300 Pavir.5KG140200 Pavir.5KG140700 Pavir.5KG141600 Pavir.5KG141700 Pavir.5KG141900 Pavir.5KG143200 Pavir.5KG143300 Pavir.5KG143400 Pavir.5KG143500
Pavir.5KG144200 Pavir.5KG144300 Pavir.5KG145000 Pavir.5KG145400 Pavir.5KG147500 Pavir.5KG150000 Pavir.5KG150900 Pavir.5KG151200 Pavir.5KG152500 Pavir.5KG152600 Pavir.5KG153100 Pavir.5KG153300 Pavir.5KG153700 Pavir.5KG154500 Pavir.5KG156000 Pavir.5KG156600 Pavir.5KG156800 Pavir.5KG160000 Pavir.5KG160200 Pavir.5KG160800 Pavir.5KG161200 Pavir.5KG161800 Pavir.5KG162100 Pavir.5KG163900 Pavir.5KG164200
Pavir.5KG165000 Pavir.5KG165100 Pavir.5KG166500 Pavir.5KG166600 Pavir.5KG166700 Pavir.5KG170100 Pavir.5KG171700 Pavir.5KG172300 Pavir.5KG174700 Pavir.5KG175400 Pavir.5KG177300 Pavir.5KG180200 Pavir.5KG180700 Pavir.5KG183800 Pavir.5KG186900 Pavir.5KG187800 Pavir.5KG190100 Pavir.5KG190900 Pavir.5KG195900 Pavir.5KG197000 Pavir.5KG200000 Pavir.5KG200100 Pavir.5KG200200 Pavir.5KG200800 Pavir.5KG202400
Pavir.5KG204500 Pavir.5KG205700 Pavir.5KG206100 Pavir.5KG206800 Pavir.5KG208000 Pavir.5KG208200 Pavir.5KG213900 Pavir.5KG214200 Pavir.5KG216300 Pavir.5KG217000 Pavir.5KG218200 Pavir.5KG218300 Pavir.5KG220300 Pavir.5KG220500 Pavir.5KG222200 Pavir.5KG222700 Pavir.5KG225400 Pavir.5KG226000 Pavir.5KG226400 Pavir.5KG227400 Pavir.5KG229200 Pavir.5KG229400 Pavir.5KG229800 Pavir.5KG230500 Pavir.5KG230700
Pavir.5KG234500 Pavir.5KG235900 Pavir.5KG237000 Pavir.5KG240500 Pavir.5KG242300 Pavir.5KG242600 Pavir.5KG244000 Pavir.5KG248900 Pavir.5KG250900 Pavir.5KG251500 Pavir.5KG251600 Pavir.5KG252200 Pavir.5KG252700 Pavir.5KG254600 Pavir.5KG255200 Pavir.5KG255600 Pavir.5KG256400 Pavir.5KG261700 Pavir.5KG263700 Pavir.5KG264600 Pavir.5KG267100 Pavir.5KG270900 Pavir.5KG271100 Pavir.5KG271200 Pavir.5KG272400
Pavir.5KG274200 Pavir.5KG274400 Pavir.5KG274500 Pavir.5KG275900 Pavir.5KG276500 Pavir.5KG276800 Pavir.5KG276900 Pavir.5KG277900 Pavir.5KG279500 Pavir.5KG279600 Pavir.5KG280300 Pavir.5KG280400 Pavir.5KG280500 Pavir.5KG280600 Pavir.5KG280700 Pavir.5KG281400 Pavir.5KG286000 Pavir.5KG287300 Pavir.5KG290600 Pavir.5KG290700 Pavir.5KG296000 Pavir.5KG297000 Pavir.5KG297400 Pavir.5KG300700 Pavir.5KG302100
Pavir.5KG302500 Pavir.5KG304400 Pavir.5KG307100 Pavir.5KG311400 Pavir.5KG311500 Pavir.5KG312700 Pavir.5KG312800 Pavir.5KG313000 Pavir.5KG313500 Pavir.5KG313600 Pavir.5KG315200 Pavir.5KG315900 Pavir.5KG316300 Pavir.5KG319300 Pavir.5KG321700 Pavir.5KG324100 Pavir.5KG324200 Pavir.5KG324600 Pavir.5KG330000 Pavir.5KG330900 Pavir.5KG331000 Pavir.5KG332500 Pavir.5KG333800 Pavir.5KG335200 Pavir.5KG336700
Pavir.5KG337100 Pavir.5KG338300 Pavir.5KG338700 Pavir.5KG339800 Pavir.5KG340800 Pavir.5KG340900 Pavir.5KG341000 Pavir.5KG341700 Pavir.5KG341800 Pavir.5KG342100 Pavir.5KG342200 Pavir.5KG343400 Pavir.5KG344500 Pavir.5KG345100 Pavir.5KG345500 Pavir.5KG346200 Pavir.5KG349900 Pavir.5KG353100 Pavir.5KG354000 Pavir.5KG355600 Pavir.5KG356100 Pavir.5KG356800 Pavir.5KG359600 Pavir.5KG360700 Pavir.5KG361100
Pavir.5KG362200 Pavir.5KG363100 Pavir.5KG364200 Pavir.5KG368200 Pavir.5KG369600 Pavir.5KG371200 Pavir.5KG374400 Pavir.5KG375600 Pavir.5KG375900 Pavir.5KG380400 Pavir.5KG381100 Pavir.5KG382000 Pavir.5KG382400 Pavir.5KG383800 Pavir.5KG385100 Pavir.5KG385200 Pavir.5KG386400 Pavir.5KG386900 Pavir.5KG387000 Pavir.5KG387600 Pavir.5KG388100 Pavir.5KG389600 Pavir.5KG394700 Pavir.5KG395300 Pavir.5KG397100
Pavir.5KG398800 Pavir.5KG399900 Pavir.5KG401000 Pavir.5KG401400 Pavir.5KG402800 Pavir.5KG405000 Pavir.5KG405500 Pavir.5KG406300 Pavir.5KG407200 Pavir.5KG409600 Pavir.5KG409800 Pavir.5KG409900 Pavir.5KG412800 Pavir.5KG413000 Pavir.5KG414500 Pavir.5KG415600 Pavir.5KG419300 Pavir.5KG421100 Pavir.5KG422100 Pavir.5KG423300 Pavir.5KG423400 Pavir.5KG428500 Pavir.5KG429800 Pavir.5KG430100 Pavir.5KG434900
Pavir.5KG435000 Pavir.5KG442100 Pavir.5KG442300 Pavir.5KG442900 Pavir.5KG445000 Pavir.5KG445900 Pavir.5KG448000 Pavir.5KG454000 Pavir.5KG454100 Pavir.5KG455900 Pavir.5KG456700 Pavir.5KG458100 Pavir.5KG458600 Pavir.5KG460900 Pavir.5KG463200 Pavir.5KG463500 Pavir.5KG464100 Pavir.5KG465700 Pavir.5KG465900 Pavir.5KG468700 Pavir.5KG471000 Pavir.5KG472400 Pavir.5KG475400 Pavir.5KG477500 Pavir.5KG479200
Pavir.5KG480400 Pavir.5KG485000 Pavir.5KG488800 Pavir.5KG489100 Pavir.5KG491900 Pavir.5KG492000 Pavir.5KG492400 Pavir.5KG492500 Pavir.5KG492700 Pavir.5KG492800 Pavir.5KG493800 Pavir.5KG494300 Pavir.5KG494500 Pavir.5KG497200 Pavir.5KG497500 Pavir.5KG499800 Pavir.5KG500600 Pavir.5KG501700 Pavir.5KG507200 Pavir.5KG509800 Pavir.5KG510000 Pavir.5KG511000 Pavir.5KG511300 Pavir.5KG511700 Pavir.5KG515200
Pavir.5KG518000 Pavir.5KG518400 Pavir.5KG519000 Pavir.5KG519600 Pavir.5KG520200 Pavir.5KG522600 Pavir.5KG523000 Pavir.5KG523500 Pavir.5KG527400 Pavir.5KG527500 Pavir.5KG527600 Pavir.5KG530200 Pavir.5KG530300 Pavir.5KG534900 Pavir.5KG538200 Pavir.5KG539500 Pavir.5KG539700 Pavir.5KG540200 Pavir.5KG543000 Pavir.5KG543200 Pavir.5KG543900 Pavir.5KG546000 Pavir.5KG546100 Pavir.5KG547700 Pavir.5KG548100
Pavir.5KG548300 Pavir.5KG548700 Pavir.5KG548800 Pavir.5KG548900 Pavir.5KG549700 Pavir.5KG551800 Pavir.5KG553200 Pavir.5KG554700 Pavir.5KG560600 Pavir.5KG561000 Pavir.5KG562300 Pavir.5KG562800 Pavir.5KG563500 Pavir.5KG565200 Pavir.5KG565400 Pavir.5KG566700 Pavir.5KG569900 Pavir.5KG571800 Pavir.5KG572500 Pavir.5KG572600 Pavir.5KG572700 Pavir.5KG572800 Pavir.5KG575000 Pavir.5KG575300 Pavir.5KG576900
Pavir.5KG578400 Pavir.5KG579800 Pavir.5KG583700 Pavir.5KG584100 Pavir.5KG584300 Pavir.5KG584600 Pavir.5KG588200 Pavir.5KG589500 Pavir.5KG591900 Pavir.5KG592100 Pavir.5KG593100 Pavir.5KG596800 Pavir.5KG598100 Pavir.5KG598300 Pavir.5KG598400 Pavir.5KG599700 Pavir.5KG600700 Pavir.5KG604000 Pavir.5KG605100 Pavir.5KG606700 Pavir.5KG608400 Pavir.5KG608600 Pavir.5KG608900 Pavir.5KG609300 Pavir.5KG610000
Pavir.5KG613900 Pavir.5KG615600 Pavir.5KG617300 Pavir.5KG618600 Pavir.5KG622200 Pavir.5KG623600 Pavir.5KG627300 Pavir.5KG628100 Pavir.5KG628900 Pavir.5KG629900 Pavir.5KG630000 Pavir.5KG630100 Pavir.5KG631500 Pavir.5KG633100 Pavir.5KG633500 Pavir.5KG634500 Pavir.5KG635600 Pavir.5KG636600 Pavir.5KG637700 Pavir.5KG638500 Pavir.5KG640800 Pavir.5KG641400 Pavir.5KG642400 Pavir.5KG642500 Pavir.5KG643700
Pavir.5KG645500 Pavir.5KG646200 Pavir.5KG648000 Pavir.5KG648100 Pavir.5KG652400 Pavir.5KG654300 Pavir.5KG655400 Pavir.5KG655600 Pavir.5KG656200 Pavir.5KG656300 Pavir.5KG658700 Pavir.5KG661300 Pavir.5KG662900 Pavir.5KG663000 Pavir.5KG663900 Pavir.5KG664700 Pavir.5KG667800 Pavir.5KG668400 Pavir.5KG669300 Pavir.5KG669800 Pavir.5KG672600 Pavir.5KG673600 Pavir.5KG676900 Pavir.5KG677300 Pavir.5KG679100
Pavir.5KG681200 Pavir.5KG681800 Pavir.5KG682000 Pavir.5KG683800 Pavir.5KG684300 Pavir.5KG684500 Pavir.5KG684600 Pavir.5KG684700 Pavir.5KG685200 Pavir.5KG686400 Pavir.5KG688500 Pavir.5KG689300 Pavir.5KG690800 Pavir.5KG691000 Pavir.5KG691500 Pavir.5KG691700 Pavir.5KG692300 Pavir.5KG695000 Pavir.5KG697800 Pavir.5KG699600 Pavir.5KG704400 Pavir.5KG706100 Pavir.5KG708100 Pavir.5KG710400 Pavir.5KG711000
Pavir.5KG711200 Pavir.5KG711300 Pavir.5KG711700 Pavir.5KG711900 Pavir.5KG713200 Pavir.5KG713300 Pavir.5KG714500 Pavir.5KG715000 Pavir.5KG715600 Pavir.5KG716000 Pavir.5KG716500 Pavir.5KG720400 Pavir.5KG721600 Pavir.5KG722000 Pavir.5KG723300 Pavir.5KG723700 Pavir.5KG723800 Pavir.5KG724000 Pavir.5KG724500 Pavir.5KG724700 Pavir.5KG725100 Pavir.5KG725600 Pavir.5KG726200 Pavir.5KG726800 Pavir.5KG727600
Pavir.5KG728400 Pavir.5KG730800 Pavir.5KG731100 Pavir.5KG732300 Pavir.5KG734300 Pavir.5KG734500 Pavir.5KG735200 Pavir.5KG735700 Pavir.5KG735800 Pavir.5KG735900 Pavir.5KG736600 Pavir.5KG739300 Pavir.5KG740800 Pavir.5KG741400 Pavir.5KG741500 Pavir.5KG741600 Pavir.5KG742600 Pavir.5KG743300 Pavir.5KG744000 Pavir.5KG744500 Pavir.5KG745400 Pavir.5KG746800 Pavir.5KG746900 Pavir.5KG748500 Pavir.5KG749500
Pavir.5KG749800 Pavir.5KG750100 Pavir.5KG750300 Pavir.5KG750700 Pavir.5KG751000 Pavir.5KG751400 Pavir.5KG753800 Pavir.5KG755400 Pavir.5KG755800 Pavir.5KG758600 Pavir.5KG758900 Pavir.5KG759900 Pavir.5KG760000 Pavir.5KG760100 Pavir.5KG760300 Pavir.5KG760600 Pavir.5KG763700 Pavir.5KG764200 Pavir.5KG764500 Pavir.5KG765200 Pavir.5KG765800 Pavir.5KG766900 Pavir.5KG767800 Pavir.5KG770700 Pavir.5KG770800
Pavir.5KG771500 Pavir.5KG772100 Pavir.5KG772700 Pavir.5KG774600 Pavir.5KG774700 Pavir.5KG774800 Pavir.5KG774900 Pavir.5KG775000 Pavir.5KG776800 Pavir.5KG778200 Pavir.5KG778300 Pavir.5KG778500 Pavir.5KG778700 Pavir.5KG779100 Pavir.5KG779700 Pavir.5KG779800 Pavir.5KG781500 Pavir.5KG781800 Pavir.5NG000300 Pavir.5NG004100 Pavir.5NG005400 Pavir.5NG005500 Pavir.5NG006600 Pavir.5NG006800 Pavir.5NG007600
Pavir.5NG008100 Pavir.5NG009100 Pavir.5NG009200 Pavir.5NG009300 Pavir.5NG010200 Pavir.5NG011100 Pavir.5NG012500 Pavir.5NG013200 Pavir.5NG013500 Pavir.5NG014100 Pavir.5NG014500 Pavir.5NG016100 Pavir.5NG016900 Pavir.5NG017500 Pavir.5NG018400 Pavir.5NG019700 Pavir.5NG020000 Pavir.5NG021100 Pavir.5NG021900 Pavir.5NG022500 Pavir.5NG024300 Pavir.5NG026300 Pavir.5NG027100 Pavir.5NG027300 Pavir.5NG031600
Pavir.5NG032400 Pavir.5NG033700 Pavir.5NG034700 Pavir.5NG035000 Pavir.5NG035800 Pavir.5NG038400 Pavir.5NG038500 Pavir.5NG040100 Pavir.5NG041300 Pavir.5NG041600 Pavir.5NG042200 Pavir.5NG042500 Pavir.5NG042700 Pavir.5NG042800 Pavir.5NG045000 Pavir.5NG045100 Pavir.5NG045900 Pavir.5NG047100 Pavir.5NG048400 Pavir.5NG048500 Pavir.5NG048800 Pavir.5NG048900 Pavir.5NG049900 Pavir.5NG052600 Pavir.5NG053000
Pavir.5NG053400 Pavir.5NG055500 Pavir.5NG057200 Pavir.5NG059000 Pavir.5NG062100 Pavir.5NG062300 Pavir.5NG062900 Pavir.5NG063700 Pavir.5NG065600 Pavir.5NG066100 Pavir.5NG066400 Pavir.5NG066500 Pavir.5NG066600 Pavir.5NG067200 Pavir.5NG067500 Pavir.5NG067900 Pavir.5NG068100 Pavir.5NG069200 Pavir.5NG070600 Pavir.5NG070700 Pavir.5NG070800 Pavir.5NG072300 Pavir.5NG074000 Pavir.5NG074100 Pavir.5NG074300
Pavir.5NG074800 Pavir.5NG074900 Pavir.5NG075200 Pavir.5NG076200 Pavir.5NG077000 Pavir.5NG077300 Pavir.5NG078300 Pavir.5NG078600 Pavir.5NG080500 Pavir.5NG082100 Pavir.5NG083500 Pavir.5NG087600 Pavir.5NG087700 Pavir.5NG088600 Pavir.5NG089300 Pavir.5NG091400 Pavir.5NG091500 Pavir.5NG092200 Pavir.5NG094100 Pavir.5NG094500 Pavir.5NG095300 Pavir.5NG096300 Pavir.5NG096400 Pavir.5NG097500 Pavir.5NG098000
Pavir.5NG100000 Pavir.5NG101700 Pavir.5NG101900 Pavir.5NG103900 Pavir.5NG104500 Pavir.5NG105900 Pavir.5NG106100 Pavir.5NG106300 Pavir.5NG106500 Pavir.5NG108900 Pavir.5NG109700 Pavir.5NG110900 Pavir.5NG111200 Pavir.5NG111400 Pavir.5NG111500 Pavir.5NG112900 Pavir.5NG113600 Pavir.5NG116500 Pavir.5NG116600 Pavir.5NG117000 Pavir.5NG117800 Pavir.5NG119600 Pavir.5NG120300 Pavir.5NG122500 Pavir.5NG122800
Pavir.5NG124000 Pavir.5NG124500 Pavir.5NG126100 Pavir.5NG126500 Pavir.5NG127000 Pavir.5NG127400 Pavir.5NG128200 Pavir.5NG133700 Pavir.5NG134100 Pavir.5NG135100 Pavir.5NG135400 Pavir.5NG136100 Pavir.5NG138400 Pavir.5NG141700 Pavir.5NG141800 Pavir.5NG142000 Pavir.5NG143700 Pavir.5NG143800 Pavir.5NG145500 Pavir.5NG145800 Pavir.5NG146500 Pavir.5NG146700 Pavir.5NG146900 Pavir.5NG148500 Pavir.5NG153000
Pavir.5NG153900 Pavir.5NG155900 Pavir.5NG156100 Pavir.5NG156700 Pavir.5NG157900 Pavir.5NG159900 Pavir.5NG160800 Pavir.5NG161400 Pavir.5NG162400 Pavir.5NG162600 Pavir.5NG162900 Pavir.5NG163600 Pavir.5NG163800 Pavir.5NG165700 Pavir.5NG166500 Pavir.5NG167500 Pavir.5NG168800 Pavir.5NG171600 Pavir.5NG172200 Pavir.5NG172600 Pavir.5NG174400 Pavir.5NG175700 Pavir.5NG179400 Pavir.5NG182300 Pavir.5NG183800
Pavir.5NG185700 Pavir.5NG186000 Pavir.5NG187000 Pavir.5NG188000 Pavir.5NG189400 Pavir.5NG192600 Pavir.5NG196100 Pavir.5NG196200 Pavir.5NG197200 Pavir.5NG197300 Pavir.5NG197400 Pavir.5NG198000 Pavir.5NG198800 Pavir.5NG203700 Pavir.5NG204900 Pavir.5NG205000 Pavir.5NG206500 Pavir.5NG206800 Pavir.5NG207000 Pavir.5NG210300 Pavir.5NG213900 Pavir.5NG217400 Pavir.5NG219300 Pavir.5NG220100 Pavir.5NG221500
Pavir.5NG223700 Pavir.5NG226700 Pavir.5NG230900 Pavir.5NG232300 Pavir.5NG233100 Pavir.5NG233600 Pavir.5NG233700 Pavir.5NG237100 Pavir.5NG237700 Pavir.5NG239000 Pavir.5NG239400 Pavir.5NG239600 Pavir.5NG240500 Pavir.5NG245000 Pavir.5NG245700 Pavir.5NG245800 Pavir.5NG247300 Pavir.5NG247500 Pavir.5NG250900 Pavir.5NG252200 Pavir.5NG254300 Pavir.5NG255400 Pavir.5NG255600 Pavir.5NG263300 Pavir.5NG263600
Pavir.5NG263800 Pavir.5NG264200 Pavir.5NG265500 Pavir.5NG266400 Pavir.5NG266500 Pavir.5NG267300 Pavir.5NG268300 Pavir.5NG271000 Pavir.5NG271400 Pavir.5NG271600 Pavir.5NG271700 Pavir.5NG273000 Pavir.5NG274700 Pavir.5NG275600 Pavir.5NG276400 Pavir.5NG278000 Pavir.5NG278300 Pavir.5NG279200 Pavir.5NG282000 Pavir.5NG286500 Pavir.5NG287200 Pavir.5NG287600 Pavir.5NG289900 Pavir.5NG291700 Pavir.5NG292900
Pavir.5NG294000 Pavir.5NG295700 Pavir.5NG297200 Pavir.5NG298500 Pavir.5NG299200 Pavir.5NG300300 Pavir.5NG301400 Pavir.5NG301600 Pavir.5NG310400 Pavir.5NG314400 Pavir.5NG318400 Pavir.5NG318900 Pavir.5NG319100 Pavir.5NG319400 Pavir.5NG320100 Pavir.5NG324400 Pavir.5NG325000 Pavir.5NG325200 Pavir.5NG328200 Pavir.5NG328300 Pavir.5NG329200 Pavir.5NG329400 Pavir.5NG329500 Pavir.5NG330100 Pavir.5NG331000
Pavir.5NG331500 Pavir.5NG331900 Pavir.5NG335500 Pavir.5NG335800 Pavir.5NG336500 Pavir.5NG337100 Pavir.5NG338400 Pavir.5NG339600 Pavir.5NG341400 Pavir.5NG343900 Pavir.5NG344600 Pavir.5NG346900 Pavir.5NG349900 Pavir.5NG350300 Pavir.5NG360100 Pavir.5NG360400 Pavir.5NG361900 Pavir.5NG362000 Pavir.5NG362400 Pavir.5NG364700 Pavir.5NG364800 Pavir.5NG364900 Pavir.5NG365300 Pavir.5NG369900 Pavir.5NG370400
Pavir.5NG371300 Pavir.5NG373900 Pavir.5NG374000 Pavir.5NG378600 Pavir.5NG379300 Pavir.5NG382100 Pavir.5NG383400 Pavir.5NG385200 Pavir.5NG386400 Pavir.5NG388500 Pavir.5NG390300 Pavir.5NG390400 Pavir.5NG392400 Pavir.5NG394400 Pavir.5NG394700 Pavir.5NG395600 Pavir.5NG396000 Pavir.5NG397100 Pavir.5NG401400 Pavir.5NG402700 Pavir.5NG406100 Pavir.5NG406200 Pavir.5NG406500 Pavir.5NG410300 Pavir.5NG413800
Pavir.5NG416500 Pavir.5NG417000 Pavir.5NG418300 Pavir.5NG418600 Pavir.5NG418900 Pavir.5NG419000 Pavir.5NG419400 Pavir.5NG419800 Pavir.5NG421100 Pavir.5NG421900 Pavir.5NG432000 Pavir.5NG432300 Pavir.5NG433500 Pavir.5NG433800 Pavir.5NG439200 Pavir.5NG439900 Pavir.5NG444200 Pavir.5NG444300 Pavir.5NG445000 Pavir.5NG445400 Pavir.5NG447000 Pavir.5NG447900 Pavir.5NG450000 Pavir.5NG450600 Pavir.5NG456000
Pavir.5NG457400 Pavir.5NG457500 Pavir.5NG458100 Pavir.5NG459200 Pavir.5NG459500 Pavir.5NG459900 Pavir.5NG461500 Pavir.5NG462200 Pavir.5NG464300 Pavir.5NG466200 Pavir.5NG466300 Pavir.5NG470500 Pavir.5NG471800 Pavir.5NG472600 Pavir.5NG474100 Pavir.5NG475200 Pavir.5NG475500 Pavir.5NG475600 Pavir.5NG476700 Pavir.5NG477700 Pavir.5NG478000 Pavir.5NG480400 Pavir.5NG484600 Pavir.5NG486900 Pavir.5NG488100
Pavir.5NG489300 Pavir.5NG489400 Pavir.5NG490000 Pavir.5NG491300 Pavir.5NG491900 Pavir.5NG492200 Pavir.5NG492500 Pavir.5NG495000 Pavir.5NG496600 Pavir.5NG496900 Pavir.5NG497700 Pavir.5NG498700 Pavir.5NG501200 Pavir.5NG503000 Pavir.5NG505000 Pavir.5NG505700 Pavir.5NG508400 Pavir.5NG508800 Pavir.5NG508900 Pavir.5NG509200 Pavir.5NG509900 Pavir.5NG510200 Pavir.5NG510500 Pavir.5NG511200 Pavir.5NG511300
Pavir.5NG511400 Pavir.5NG514100 Pavir.5NG519500 Pavir.5NG519900 Pavir.5NG520100 Pavir.5NG521000 Pavir.5NG522900 Pavir.5NG525200 Pavir.5NG525300 Pavir.5NG525700 Pavir.5NG528000 Pavir.5NG528500 Pavir.5NG530600 Pavir.5NG532100 Pavir.5NG534100 Pavir.5NG534200 Pavir.5NG535200 Pavir.5NG539800 Pavir.5NG541100 Pavir.5NG542900 Pavir.5NG544600 Pavir.5NG546900 Pavir.5NG547300 Pavir.5NG550100 Pavir.5NG551000
Pavir.5NG551100 Pavir.5NG551300 Pavir.5NG551700 Pavir.5NG553800 Pavir.5NG558100 Pavir.5NG559400 Pavir.5NG561100 Pavir.5NG561900 Pavir.5NG562000 Pavir.5NG565200 Pavir.5NG565300 Pavir.5NG566300 Pavir.5NG566400 Pavir.5NG568900 Pavir.5NG570700 Pavir.5NG571200 Pavir.5NG572500 Pavir.5NG573600 Pavir.5NG573700 Pavir.5NG574300 Pavir.5NG580600 Pavir.5NG583700 Pavir.5NG587800 Pavir.5NG592700 Pavir.5NG594900
Pavir.5NG595000 Pavir.5NG595200 Pavir.5NG597800 Pavir.5NG597900 Pavir.5NG598100 Pavir.5NG602500 Pavir.5NG604700 Pavir.5NG606500 Pavir.5NG606600 Pavir.5NG608100 Pavir.5NG609700 Pavir.5NG612100 Pavir.5NG613600 Pavir.5NG614300 Pavir.5NG615700 Pavir.5NG615900 Pavir.5NG616000 Pavir.5NG616500 Pavir.5NG617500 Pavir.5NG618800 Pavir.5NG619100 Pavir.5NG619700 Pavir.5NG621000 Pavir.5NG621500 Pavir.5NG622900
Pavir.5NG624300 Pavir.5NG624600 Pavir.5NG624800 Pavir.5NG624900 Pavir.5NG625100 Pavir.5NG625800 Pavir.5NG626500 Pavir.5NG627400 Pavir.5NG627800 Pavir.5NG628000 Pavir.5NG629700 Pavir.5NG629800 Pavir.5NG630200 Pavir.5NG632300 Pavir.5NG633500 Pavir.5NG634600 Pavir.5NG634700 Pavir.5NG638100 Pavir.5NG638400 Pavir.5NG638900 Pavir.5NG639900 Pavir.5NG640100 Pavir.5NG641600 Pavir.5NG642800 Pavir.5NG643600
Pavir.5NG643800 Pavir.5NG644000 Pavir.5NG645700 Pavir.5NG646800 Pavir.5NG647100 Pavir.5NG647800 Pavir.5NG647900 Pavir.6KG000900 Pavir.6KG001100 Pavir.6KG001500 Pavir.6KG001900 Pavir.6KG002000 Pavir.6KG004000 Pavir.6KG004300 Pavir.6KG006000 Pavir.6KG006800 Pavir.6KG006900 Pavir.6KG008400 Pavir.6KG008600 Pavir.6KG010400 Pavir.6KG011700 Pavir.6KG012200 Pavir.6KG013300 Pavir.6KG015800 Pavir.6KG016200
Pavir.6KG016300 Pavir.6KG016500 Pavir.6KG017800 Pavir.6KG018000 Pavir.6KG018600 Pavir.6KG019600 Pavir.6KG022100 Pavir.6KG024200 Pavir.6KG025100 Pavir.6KG025300 Pavir.6KG027100 Pavir.6KG028400 Pavir.6KG028500 Pavir.6KG029800 Pavir.6KG029900 Pavir.6KG030400 Pavir.6KG031500 Pavir.6KG031600 Pavir.6KG032800 Pavir.6KG033400 Pavir.6KG033700 Pavir.6KG036700 Pavir.6KG038300 Pavir.6KG048100 Pavir.6KG051000
Pavir.6KG051100 Pavir.6KG051300 Pavir.6KG053300 Pavir.6KG054000 Pavir.6KG056000 Pavir.6KG058100 Pavir.6KG058300 Pavir.6KG063700 Pavir.6KG065200 Pavir.6KG065900 Pavir.6KG066700 Pavir.6KG066900 Pavir.6KG067700 Pavir.6KG071300 Pavir.6KG071400 Pavir.6KG073300 Pavir.6KG073700 Pavir.6KG073900 Pavir.6KG077100 Pavir.6KG080100 Pavir.6KG080400 Pavir.6KG081600 Pavir.6KG081700 Pavir.6KG081800 Pavir.6KG090000
Pavir.6KG092800 Pavir.6KG093900 Pavir.6KG095500 Pavir.6KG099700 Pavir.6KG103600 Pavir.6KG104900 Pavir.6KG108800 Pavir.6KG109100 Pavir.6KG111400 Pavir.6KG121400 Pavir.6KG121500 Pavir.6KG121800 Pavir.6KG123800 Pavir.6KG124100 Pavir.6KG124800 Pavir.6KG124900 Pavir.6KG125800 Pavir.6KG126200 Pavir.6KG130000 Pavir.6KG131900 Pavir.6KG133800 Pavir.6KG134100 Pavir.6KG134200 Pavir.6KG137000 Pavir.6KG138000
Pavir.6KG139100 Pavir.6KG139200 Pavir.6KG143000 Pavir.6KG143200 Pavir.6KG143300 Pavir.6KG147100 Pavir.6KG147300 Pavir.6KG148400 Pavir.6KG150600 Pavir.6KG150700 Pavir.6KG154300 Pavir.6KG154400 Pavir.6KG156000 Pavir.6KG159000 Pavir.6KG159400 Pavir.6KG160400 Pavir.6KG162500 Pavir.6KG162900 Pavir.6KG164700 Pavir.6KG166200 Pavir.6KG167700 Pavir.6KG167800 Pavir.6KG169400 Pavir.6KG171700 Pavir.6KG171900
Pavir.6KG173700 Pavir.6KG173800 Pavir.6KG177300 Pavir.6KG183500 Pavir.6KG184200 Pavir.6KG187400 Pavir.6KG189400 Pavir.6KG190500 Pavir.6KG193100 Pavir.6KG193400 Pavir.6KG195800 Pavir.6KG201500 Pavir.6KG203300 Pavir.6KG205800 Pavir.6KG209300 Pavir.6KG209400 Pavir.6KG211500 Pavir.6KG211900 Pavir.6KG212500 Pavir.6KG213300 Pavir.6KG214800 Pavir.6KG215700 Pavir.6KG219100 Pavir.6KG220200 Pavir.6KG224700
Pavir.6KG226400 Pavir.6KG228500 Pavir.6KG228600 Pavir.6KG229700 Pavir.6KG235700 Pavir.6KG237400 Pavir.6KG238500 Pavir.6KG238900 Pavir.6KG242300 Pavir.6KG242700 Pavir.6KG246000 Pavir.6KG248900 Pavir.6KG249100 Pavir.6KG251000 Pavir.6KG251800 Pavir.6KG252500 Pavir.6KG256900 Pavir.6KG259700 Pavir.6KG260200 Pavir.6KG261700 Pavir.6KG263400 Pavir.6KG268300 Pavir.6KG270000 Pavir.6KG270100 Pavir.6KG270700
Pavir.6KG270800 Pavir.6KG275200 Pavir.6KG275400 Pavir.6KG277200 Pavir.6KG277400 Pavir.6KG279200 Pavir.6KG279300 Pavir.6KG279400 Pavir.6KG280100 Pavir.6KG281800 Pavir.6KG282100 Pavir.6KG283300 Pavir.6KG284100 Pavir.6KG285700 Pavir.6KG287200 Pavir.6KG287300 Pavir.6KG287400 Pavir.6KG287500 Pavir.6KG288600 Pavir.6KG288800 Pavir.6KG289000 Pavir.6KG289100 Pavir.6KG291600 Pavir.6KG293200 Pavir.6KG294000
Pavir.6KG294600 Pavir.6KG295400 Pavir.6KG296000 Pavir.6KG298800 Pavir.6KG299400 Pavir.6KG299500 Pavir.6KG301400 Pavir.6KG301600 Pavir.6KG304800 Pavir.6KG309300 Pavir.6KG309400 Pavir.6KG311100 Pavir.6KG314300 Pavir.6KG316400 Pavir.6KG317300 Pavir.6KG319600 Pavir.6KG320900 Pavir.6KG321700 Pavir.6KG325300 Pavir.6KG326400 Pavir.6KG326500 Pavir.6KG326600 Pavir.6KG329500 Pavir.6KG330500 Pavir.6KG331000
Pavir.6KG333700 Pavir.6KG335800 Pavir.6KG337700 Pavir.6KG337800 Pavir.6KG339600 Pavir.6KG340900 Pavir.6KG341200 Pavir.6KG341400 Pavir.6KG342700 Pavir.6KG343700 Pavir.6KG347200 Pavir.6KG347600 Pavir.6KG347900 Pavir.6KG348800 Pavir.6KG351900 Pavir.6KG352600 Pavir.6KG354500 Pavir.6KG357100 Pavir.6KG358600 Pavir.6KG360500 Pavir.6KG362000 Pavir.6KG362800 Pavir.6KG365100 Pavir.6KG365200 Pavir.6KG368400
Pavir.6KG368900 Pavir.6KG370700 Pavir.6KG370800 Pavir.6KG371700 Pavir.6KG375100 Pavir.6KG378000 Pavir.6KG379800 Pavir.6KG380000 Pavir.6KG381400 Pavir.6KG381900 Pavir.6KG382600 Pavir.6KG384100 Pavir.6KG385500 Pavir.6KG385800 Pavir.6KG386700 Pavir.6KG386800 Pavir.6KG387200 Pavir.6KG389000 Pavir.6KG391800 Pavir.6KG392500 Pavir.6KG392900 Pavir.6KG393100 Pavir.6KG396200 Pavir.6KG398200 Pavir.6KG398500
Pavir.6KG398900 Pavir.6KG399300 Pavir.6KG400300 Pavir.6KG401200 Pavir.6KG402100 Pavir.6KG406100 Pavir.6KG408600 Pavir.6KG408900 Pavir.6KG409000 Pavir.6KG410900 Pavir.6KG413000 Pavir.6KG414400 Pavir.6KG415200 Pavir.6KG415300 Pavir.6KG415900 Pavir.6KG416600 Pavir.6KG417200 Pavir.6NG000200 Pavir.6NG001100 Pavir.6NG001800 Pavir.6NG003300 Pavir.6NG003400 Pavir.6NG003600 Pavir.6NG004500 Pavir.6NG005500
Pavir.6NG005700 Pavir.6NG006200 Pavir.6NG006400 Pavir.6NG006800 Pavir.6NG007600 Pavir.6NG008200 Pavir.6NG010500 Pavir.6NG010600 Pavir.6NG012100 Pavir.6NG015500 Pavir.6NG015600 Pavir.6NG015800 Pavir.6NG015900 Pavir.6NG016500 Pavir.6NG017000 Pavir.6NG017100 Pavir.6NG019500 Pavir.6NG021100 Pavir.6NG021800 Pavir.6NG022400 Pavir.6NG025700 Pavir.6NG029000 Pavir.6NG030000 Pavir.6NG030100 Pavir.6NG030900
Pavir.6NG031800 Pavir.6NG031900 Pavir.6NG032500 Pavir.6NG033200 Pavir.6NG035600 Pavir.6NG037000 Pavir.6NG038600 Pavir.6NG038700 Pavir.6NG040100 Pavir.6NG041400 Pavir.6NG043700 Pavir.6NG046200 Pavir.6NG047000 Pavir.6NG047100 Pavir.6NG048400 Pavir.6NG048900 Pavir.6NG050200 Pavir.6NG050500 Pavir.6NG051400 Pavir.6NG051800 Pavir.6NG053500 Pavir.6NG056000 Pavir.6NG056300 Pavir.6NG058300 Pavir.6NG059400
Pavir.6NG059700 Pavir.6NG063100 Pavir.6NG065300 Pavir.6NG067000 Pavir.6NG068700 Pavir.6NG071400 Pavir.6NG071900 Pavir.6NG072900 Pavir.6NG073200 Pavir.6NG074800 Pavir.6NG075700 Pavir.6NG076200 Pavir.6NG077900 Pavir.6NG080300 Pavir.6NG080500 Pavir.6NG082400 Pavir.6NG084100 Pavir.6NG084500 Pavir.6NG084900 Pavir.6NG089000 Pavir.6NG092300 Pavir.6NG092600 Pavir.6NG093600 Pavir.6NG096600 Pavir.6NG097700
